L-asparagine biosynthesis in Mytilus galloprovincialis

Class: Amino-acid biosynthesis. Proteins placed by automatic annotation (unreviewed entries).

Sub-pathway: L-asparagine from L-aspartate (L-Gln route)
Step 1 of 1: asparagine synthase (glutamine-hydrolyzing) (EC 6.3.5.4). Genes: MGAL_10B068004 (A0A8B6G6N8)
  L-aspartate + L-glutamine + ATP + H2O = L-asparagine + L-glutamate + AMP + diphosphate + H(+) [RHEA:12228]
